Ubiquinone biosynthesis in endosymbiont of Bathymodiolus septemdierum Myojin knoll

Genome GCF_001547755.1 (Gammaproteobacteria); 5 of 9 orthologous groups present.

- UbiC, Chorismate lyase (COG3161; EC 4.1.3.40): BSEPE_RS01100 (WP_066042823.1, 157 aa)
- UbiA, 4-hydroxybenzoate polyprenyltransferase (COG0382; EC 2.5.1.39): BSEPE_RS00575 (WP_066042515.1, 280 aa)
- UbiH, 2-polyprenyl-6-methoxyphenol hydroxylase (COG0654; EC 1.14.13.240): BSEPE_RS03680 (WP_066044250.1, 405 aa), BSEPE_RS07385 (WP_157059399.1, 383 aa)
- AarF, Probable protein kinase of UbiI (COG0661): BSEPE_RS07455 (WP_066045751.1, 537 aa)
- UbiG, 2-polyprenyl-6-hydroxyphenol methylase (COG2227; EC 2.1.1.222): BSEPE_RS03480 (WP_066044175.1, 320 aa), BSEPE_RS04085 (WP_066044392.1, 233 aa), BSEPE_RS04295 (WP_066044468.1, 219 aa)
Not found in this genome: UbiD (COG0043), UbiX (COG0163), COQ7 (COG2941), COQ4 (COG5031)
